One subsystem of EMBL GEMs Thermoactinomyces daqus H 18, a genome-scale metabolic model of Thermoactinomyces daqus H 18: 4 reactions and 3 genes.
The model file names no subsystems; reactions are grouped by the subsystem or pathway that their identifiers have in BiGG, VMH, KEGG or MetaCyc, so a group may be only a fragment of its pathway.

- Nicotinamide adenine dinucleotide - reduced + 2 Nitric oxide + 2 O2 => H+ + Nicotinamide adenine dinucleotide + 2 Nitrate in the cytosol. Nitric oxide dioxygenase (EC 1.14.12.17), encoded by WP_033101779.1.
- Nicotinamide adenine dinucleotide phosphate - reduced + 2 Nitric oxide + 2 O2 => H+ + Nicotinamide adenine dinucleotide phosphate + 2 Nitrate in the cytosol. Nitric oxide dioxygenase (EC 1.14.12.17), encoded by WP_033101779.1.
- 8 H+ + Nitrite + 6 Reduced ferredoxin => 2 H2O + Ammonium + 6 Oxidized ferredoxin in the cytosol. Ferredoxin-Nitrite Reductase (EC 1.7.7.1), encoded by WP_052153846.1.
- Menaquinol 8 [cytosol] + 2 Nitric oxide [periplasm] => Menaquinone 8 [cytosol] + H2O [periplasm] + Nitrous oxide [periplasm]. Nitric Oxide reductase (cytochrome b) periplasmic, encoded by WP_033099860.1.

Genes: WP_033101779.1, WP_052153846.1, WP_033099860.1

Subsystem: Nitrogen metabolism